Organism: Saccharothrix tamanrassetensis. Proteins placed by automatic annotation (unreviewed entries).

Sub-pathway: (R)-pantoate from 3-methyl-2-oxobutanoate
Step 1 of 2: 3-methyl-2-oxobutanoate hydroxymethyltransferase (EC 2.1.2.11). Genes: panB (FHS29_002659, A0A841CGE8)
  (6R)-5,10-methylene-5,6,7,8-tetrahydrofolate + 3-methyl-2-oxobutanoate + H2O = 2-dehydropantoate + (6S)-5,6,7,8-tetrahydrofolate [RHEA:11824]

Sub-pathway: beta-alanine from L-aspartate
Step 1 of 1: aspartate 1-decarboxylase (EC 4.1.1.11). Genes: panD (FHS29_003263, A0A841CKP9), panD (FHS29_005159, A0A841CLV9)
  L-aspartate + H(+) = beta-alanine + CO2 [RHEA:19497]

Sub-pathway: (R)-pantothenate from (R)-pantoate and beta-alanine
Step 1 of 1: pantoate--beta-alanine ligase (AMP-forming) (EC 6.3.2.1). Genes: panC (FHS29_003264, A0A841CKH2)
  (R)-pantoate + beta-alanine + ATP = (R)-pantothenate + AMP + diphosphate + H(+) [RHEA:10912]

Pathway: (R)-pantothenate biosynthesis (cofactor biosynthesis) in Saccharothrix tamanrassetensis.
